Phosphatidylinositol phosphate biosynthesis in Nocardioides marmotae

Class: Phospholipid metabolism. Proteins placed by automatic annotation (unreviewed entries).

Member. Genes: GGQ22_19865 (A0A6I3JGN8)
  a CDP-1,2-diacyl-sn-glycerol + 1D-myo-inositol 3-phosphate = a 1,2-diacyl-sn-glycero-3-phospho-(1D-myo-inositol-3-phosphate) + CMP + H(+) [RHEA:60504]
  1,2-di-(9Z-octadecenoyl)-sn-glycero-3-cytidine-5'-diphosphate + 1D-myo-inositol 3-phosphate = 1,2-di-(9Z-octadecenoyl)-sn-glycero-3-phospho-(1D-myo-inositol-3-phosphate) + CMP + H(+) [RHEA:61216]
